Organism: Rhodovulum strictum. Proteins placed by automatic annotation (unreviewed entries).

Sub-pathway: FMN from riboflavin (ATP route)
Step 1 of 1: riboflavin kinase (EC 2.7.1.26); FAD synthase (EC 2.7.7.2). Genes: GH815_13385 (A0A844BPT7)
  riboflavin + ATP = FMN + ADP + H(+) [RHEA:14357]
  FMN + ATP + H(+) = FAD + diphosphate [RHEA:17237]

Pathway: FMN biosynthesis (cofactor biosynthesis) in Rhodovulum strictum.
